Organism: Paenibacillus elgii. Proteins placed by automatic annotation (unreviewed entries).

Other members. Genes: AV654_04955 (A0A163TBX6)

Pathway: xylan degradation (glycan degradation) in Paenibacillus elgii.
